Protein biosynthesis > organelle machinery > plastidial ribosome > large ribosomal subunit proteome > component psRPL10 or mtRPL10
Brassica rapa, MapMan bin assignment (PLAZA 5.0)

Identifier: 17.7.2.1.8
Parent bin: Protein biosynthesis > organelle machinery > plastidial ribosome > large ribosomal subunit proteome

Genes assigned to this bin (3):
- BraA05t22500Z
- BraA10t44539Z
- BraA02t05172Z
